A KEGG organism pathway
Organism: Solanum lycopersicum (tomato) (Eukaryotes > Plants > Eudicots > Nightshade family)
Genes are placed on KEGG's reference pathway by orthology. The organism may not use every step.

[Reactions]
  L-Leucine <=> 4-Methyl-2-oxopentanoate. L-Leucine + 2-Oxoglutarate <=> 4-Methyl-2-oxopentanoate + L-Glutamate (R01090, EC 2.6.1.42). Catalysed by branched-chain amino acid aminotransferase: 101261313, 101245812, 101251085, 101253875, 101265804, 101254608.
  L-Valine <=> 3-Methyl-2-oxobutanoic acid. L-Valine + 2-Oxoglutarate <=> 3-Methyl-2-oxobutanoic acid + L-Glutamate (R01214, EC 2.6.1.42). Catalysed by branched-chain amino acid aminotransferase: 101261313, 101245812, 101251085, 101253875, 101265804, 101254608.
  L-Isoleucine <=> (S)-3-Methyl-2-oxopentanoic acid. L-Isoleucine + 2-Oxoglutarate <=> (S)-3-Methyl-2-oxopentanoic acid + L-Glutamate (R02199, EC 2.6.1.42). Catalysed by branched-chain amino acid aminotransferase: 101261313, 101245812, 101251085, 101253875, 101265804, 101254608.
  Indolylmethylthiohydroximate => Indolylmethyl-desulfoglucosinolate. Indolylmethylthiohydroximate + UDP-glucose <=> Indolylmethyl-desulfoglucosinolate + UDP (R08164, EC 2.4.1.195). Catalysed by N-hydroxythioamide S-beta-glucosyltransferase: 101251379.
  2-(2'-Methylthio)ethylmalic acid <=> 3-(2'-Methylthio)ethylmalic acid (R08620, EC 4.2.1.170). Catalysed by 3-isopropylmalate/(R)-2-methylmalate dehydratase large subunit: 101266391, 101244614.
  2-Oxo-5-methylthiopentanoic acid <=> Homomethionine. 2-Oxo-5-methylthiopentanoic acid + L-Amino acid <=> Homomethionine + 2-Oxo acid (R08622, EC 2.6.1.-). Catalysed by branched-chain amino acid aminotransferase: 101261313, 101245812, 101251085, 101253875, 101265804, 101254608.
  4-Methylthiobutylthiohydroximate => 3-Methylthiopropyl-desulfoglucosinolate. 4-Methylthiobutylthiohydroximate + UDP-glucose <=> 3-Methylthiopropyl-desulfoglucosinolate + UDP (R08668, EC 2.4.1.195). Catalysed by N-hydroxythioamide S-beta-glucosyltransferase: 101251379.
  2-(3'-Methylthio)propylmalic acid <=> 3-(3'-Methylthio)propylmalic acid (R08624, EC 4.2.1.170). Catalysed by 3-isopropylmalate/(R)-2-methylmalate dehydratase large subunit: 101266391, 101244614.
  2-Oxo-6-methylthiohexanoic acid <=> Dihomomethionine. 2-Oxo-6-methylthiohexanoic acid + L-Amino acid <=> Dihomomethionine + 2-Oxo acid (R08626, EC 2.6.1.-). Catalysed by branched-chain amino acid aminotransferase: 101261313, 101245812, 101251085, 101253875, 101265804, 101254608.
  2-(4'-Methylthio)butylmalic acid <=> 3-(4'-Methylthio)butylmalic acid (R08628, EC 4.2.1.170). Catalysed by 3-isopropylmalate/(R)-2-methylmalate dehydratase large subunit: 101266391, 101244614.
  2-(5'-Methylthio)pentylmalic acid <=> 3-(5'-Methylthio)pentylmalic acid (R08634, EC 4.2.1.170). Catalysed by 3-isopropylmalate/(R)-2-methylmalate dehydratase large subunit: 101266391, 101244614.
  2-(6'-Methylthio)hexylmalic acid <=> 3-(6'-Methylthio)hexylmalic acid (R08641, EC 4.2.1.170). Catalysed by 3-isopropylmalate/(R)-2-methylmalate dehydratase large subunit: 101266391, 101244614.
  2-(7'-Methylthio)heptylmalic acid <=> 3-(7'-Methylthio)heptylmalic acid (R08645, EC 4.2.1.170). Catalysed by 3-isopropylmalate/(R)-2-methylmalate dehydratase large subunit: 101266391, 101244614.
  Phenylacetothiohydroximate => Benzyl-desulfoglucosinolate. UDP-glucose + Phenylacetothiohydroximate <=> UDP + Desulfoglucotropeolin (R03213, EC 2.4.1.195). Catalysed by N-hydroxythioamide S-beta-glucosyltransferase: 101251379.

[Compounds on the reference map, across all species]
L-Methionine; L-Tryptophan; L-Phenylalanine; L-Tyrosine; L-Leucine; 3-Methyl-2-oxobutanoic acid; L-Valine; 4-Methyl-2-oxopentanoate; L-Isoleucine; (S)-3-Methyl-2-oxopentanoic acid; Benzyl-desulfoglucosinolate; 4-Methylthio-2-oxobutanoic acid; Glucotropaeolin; Indole-3-acetaldehyde oxime; (E)-2-Methylpropanal oxime; Phenylacetothiohydroximate; (E)-4-Hydroxyphenylacetaldoxime; Glucobrassicin; Glucoberteroin; Glucocochlearin; Glucoerucin; Glucoiberverin; Gluconasturtiin; Glucoputranjivin; Sinalbin; Indolylmethylthiohydroximate; Indolylmethyl-desulfoglucosinolate; S-(Indolylmethylthiohydroximoyl)-L-cysteine; 2-(2'-Methylthio)ethylmalic acid; 2-Oxo-5-methylthiopentanoic acid; 3-(2'-Methylthio)ethylmalic acid; Homomethionine; 2-(3'-Methylthio)propylmalic acid; 3-(3'-Methylthio)propylmalic acid; 2-Oxo-6-methylthiohexanoic acid; Dihomomethionine; 2-(4'-Methylthio)butylmalic acid; 3-(4'-Methylthio)butylmalic acid; 2-Oxo-7-methylthioheptanoic acid; Trihomomethionine; 2-(5'-Methylthio)pentylmalic acid; 3-(5'-Methylthio)pentylmalic acid; 2-Oxo-8-methylthiooctanoic acid; Tetrahomomethionine; 2-(6'-Methylthio)hexylmalic acid; 3-(6'-Methylthio)hexylmalic acid; 2-Oxo-9-methylthiononanoic acid; Pentahomomethionine; 2-(7'-Methylthio)heptylmalic acid; 3-(7'-Methylthio)heptylmalic acid; 2-Oxo-10-methylthiodecanoic acid; Hexahomomethionine; L-Homophenylalanine; 3-Phenylpropionaldoxim; S-(Phenylacetothiohydroximoyl)-L-cysteine; S-(Hydroxyphenylacetothiohydroximoyl)-L-cysteine; p-Hydroxyphenylacetothiohydroximate; p-Hydroxybenzyldesulphoglucosinolate; 4-Methylthiobutanaldoxime; S-(4-Methylthiobutylthiohydroximoyl)-L-cysteine; 4-Methylthiobutylthiohydroximate; 3-Methylthiopropyl-desulfoglucosinolate; 5-Methylthiopentanaldoxime; 6-Methylthiohexanaldoxime; 4-Methylthiobutyl-desulfoglucosinolate; 7-Methylthioheptanaldoxime; Glucolesquerellin; 8-Methylthiooctanaldoxime; 7-Methylthioheptyl glucosinolate; 9-Methylthiononanaldoxime; 8-Methylthiooctyl glucosinolate; 3-Methylbutyraldehyde oxime; 2-Methylpropyl glucosinolate; (E)-2-Methylbutanal oxime; (E)-Phenylacetaldoxime; 7-Methylthioheptyl-desulfoglucosinolate; 8-Methylthiooctyl-desulfoglucosinolate

Name of this pathway: Glucosinolate biosynthesis - Solanum lycopersicum (tomato)
KEGG pathway sly00966
Class: Metabolism > Biosynthesis of other secondary metabolites

Glucosinolates are biologically active secondary metabolites found in Brassicaceae (mustard family) and related families.These compounds are genetically variable within plant species and used as natural pesticides, such as against insect herbivores. All glucosinolates share a common structure consisting of a beta-thioglucose moiety, a sulfonated oxime moiety, and a variable aglycone side chain derived from an alpha-amino acid. Genes encoding glucosinolate biosynthetic enzymes have been identified in Arabidopsis thaliana by genetic polymorphisms and loss-of-function mutations. This map shows examples of side chain elongation in methionine-derived glucosinolates and the core pathway for biosynthesis of glucosinolates from amino acids.

[Related pathways]
  Cysteine and methionine metabolism; Valine, leucine and isoleucine biosynthesis; Phenylalanine, tyrosine and tryptophan biosynthesis

[References]
  Wittstock U and Halkier BA. Glucosinolate research in the Arabidopsis era. Trends Plant Sci 7:263-70 (2002) doi:10.1016/S1360-1385(02)02273-2
  Windsor AJ et al. Geographic and evolutionary diversification of glucosinolates among near relatives of Arabidopsis thaliana (Brassicaceae). Phytochemistry 66:1321-33 (2005) doi:10.1016/j.phytochem.2005.04.016
  Textor S et al. Biosynthesis of methionine-derived glucosinolates in Arabidopsis thaliana: recombinant expression and characterization of methylthioalkylmalate synthase, the condensing enzyme of the chain-elongation cycle. Planta 218:1026-35 (2004) doi:10.1007/s00425-003-1184-3
  Piotrowski M et al. Desulfoglucosinolate sulfotransferases from Arabidopsis thaliana catalyze the final step in the biosynthesis of the glucosinolate core structure. J Biol Chem 279:50717-25 (2004) doi:10.1074/jbc.M407681200
  Mikkelsen MD and Halkier BA. Metabolic engineering of valine- and isoleucine-derived glucosinolates in Arabidopsis expressing CYP79D2 from Cassava. Plant Physiol 131:773-9 (2003) doi:10.1104/pp.013425
  Chen S and Andreasson E. Update on glucosinolate metabolism and transport. Plant Physiol Biochem 39:743-758 (2001) doi:10.1016/S0981-9428(01)01301-8
